Flavobacterium_frigidarium_A4_bc51__testmultiplegenomes.RAST.fbamodel (TheMEMOLab/SalmonMicrobialGenomeAtlas_SMGA): Transport
Organism: Flavobacterium frigidarium
84 reactions and 76 genes.
The model file names no subsystems; reactions are grouped by the subsystem or pathway that their identifiers have in BiGG, VMH, KEGG or MetaCyc, so a group may be only a fragment of its pathway.

1. nitrite transport in via proton symport reversible
   H+ [extracellular_0] + Nitrite [extracellular_0] <-> H+ [cytosol_0] + Nitrite [cytosol_0]
   Genes: Flavobacterium_frigidarium_A4_bc51__testmultiplegenomes.RAST.CDS.1348

2. hydrogenase (ubiquinone-8: 2 protons) (periplasm), EC 1.18.99.1
   2 H+ [cytosol_0] + H2 [cytosol_0] + Ubiquinone-8 [cytosol_0] -> 2 H+ [extracellular_0] + Ubiquinol-8 [cytosol_0]
   Genes: Flavobacterium_frigidarium_A4_bc51__testmultiplegenomes.RAST.CDS.283 or Flavobacterium_frigidarium_A4_bc51__testmultiplegenomes.RAST.CDS.282

3. Ammonia transport via diffusion
   NH3 [extracellular_0] <-> NH3 [cytosol_0]
   Genes: Flavobacterium_frigidarium_A4_bc51__testmultiplegenomes.RAST.CDS.1336 or Flavobacterium_frigidarium_A4_bc51__testmultiplegenomes.RAST.CDS.1243

4. phosphate transporting ATPase, EC 3.6.3.27, 3.A.1.7.-, 7.3.2.1
   H2O [cytosol_0] + ATP [cytosol_0] + Phosphate [extracellular_0] -> ADP [cytosol_0] + 2 Phosphate [cytosol_0] + H+ [cytosol_0]
   Genes: Flavobacterium_frigidarium_A4_bc51__testmultiplegenomes.RAST.CDS.2711 or Flavobacterium_frigidarium_A4_bc51__testmultiplegenomes.RAST.CDS.2712 or Flavobacterium_frigidarium_A4_bc51__testmultiplegenomes.RAST.CDS.2714 or Flavobacterium_frigidarium_A4_bc51__testmultiplegenomes.RAST.CDS.2587 or Flavobacterium_frigidarium_A4_bc51__testmultiplegenomes.RAST.CDS.2713

5. NADH dehydrogenase (ubiquinone-8 & 3.5 protons), EC 1.6.5.3
   NADH [cytosol_0] + 4.5 H+ [cytosol_0] + Ubiquinone-8 [cytosol_0] -> NAD [cytosol_0] + 3.5 H+ [extracellular_0] + Ubiquinol-8 [cytosol_0]
   Genes: Flavobacterium_frigidarium_A4_bc51__testmultiplegenomes.RAST.CDS.2211 and Flavobacterium_frigidarium_A4_bc51__testmultiplegenomes.RAST.CDS.2205 and Flavobacterium_frigidarium_A4_bc51__testmultiplegenomes.RAST.CDS.2200 and Flavobacterium_frigidarium_A4_bc51__testmultiplegenomes.RAST.CDS.2204 and Flavobacterium_frigidarium_A4_bc51__testmultiplegenomes.RAST.CDS.2209 and Flavobacterium_frigidarium_A4_bc51__testmultiplegenomes.RAST.CDS.2202 and Flavobacterium_frigidarium_A4_bc51__testmultiplegenomes.RAST.CDS.2206 and Flavobacterium_frigidarium_A4_bc51__testmultiplegenomes.RAST.CDS.2201 and Flavobacterium_frigidarium_A4_bc51__testmultiplegenomes.RAST.CDS.2203 and Flavobacterium_frigidarium_A4_bc51__testmultiplegenomes.RAST.CDS.2207 and Flavobacterium_frigidarium_A4_bc51__testmultiplegenomes.RAST.CDS.2212 and Flavobacterium_frigidarium_A4_bc51__testmultiplegenomes.RAST.CDS.2208 and Flavobacterium_frigidarium_A4_bc51__testmultiplegenomes.RAST.CDS.2199 and Flavobacterium_frigidarium_A4_bc51__testmultiplegenomes.RAST.CDS.2210

6. Inorganic phosphate transporter, EC 2.A.20.-.-
   Phosphate [cytosol_0] + H+ [cytosol_0] -> Phosphate [extracellular_0] + H+ [extracellular_0]
   Genes: Flavobacterium_frigidarium_A4_bc51__testmultiplegenomes.RAST.CDS.1204

7. nitrate transport in via proton symport
   H+ [extracellular_0] + Nitrate [extracellular_0] -> H+ [cytosol_0] + Nitrate [cytosol_0]
   Genes: Flavobacterium_frigidarium_A4_bc51__testmultiplegenomes.RAST.CDS.1348

8. Nitrate reductase (Menaquinol-8) (periplasm)
   2 H+ [cytosol_0] + Nitrate [cytosol_0] + Menaquinol 8 [cytosol_0] -> H2O [cytosol_0] + 2 H+ [extracellular_0] + Nitrite [cytosol_0] + Menaquinone 8 [cytosol_0]
   Genes: (Flavobacterium_frigidarium_A4_bc51__testmultiplegenomes.RAST.CDS.1353 or Flavobacterium_frigidarium_A4_bc51__testmultiplegenomes.RAST.CDS.1352) or Flavobacterium_frigidarium_A4_bc51__testmultiplegenomes.RAST.CDS.1343

9. Nitrate reductase (Ubiquinol-8) (periplasm), EC 1.7.99.4
   2 H+ [cytosol_0] + Nitrate [cytosol_0] + Ubiquinol-8 [cytosol_0] -> H2O [cytosol_0] + 2 H+ [extracellular_0] + Nitrite [cytosol_0] + Ubiquinone-8 [cytosol_0]
   Genes: Flavobacterium_frigidarium_A4_bc51__testmultiplegenomes.RAST.CDS.1353 or Flavobacterium_frigidarium_A4_bc51__testmultiplegenomes.RAST.CDS.1352

10. Nitrate reductase cytochrome-c type (2 protons translocated)
   3 H+ [extracellular_0] + Nitrate [cytosol_0] + Cytochrome-C-red [cytosol_0] -> H2O [cytosol_0] + Nitrite [cytosol_0] + Cytochrome-C-ox [cytosol_0]
   Genes: Flavobacterium_frigidarium_A4_bc51__testmultiplegenomes.RAST.CDS.1344 or (Flavobacterium_frigidarium_A4_bc51__testmultiplegenomes.RAST.CDS.1352 or Flavobacterium_frigidarium_A4_bc51__testmultiplegenomes.RAST.CDS.1353) or Flavobacterium_frigidarium_A4_bc51__testmultiplegenomes.RAST.CDS.1343

11. cytochrome-c reductase (ubiquinol: 2 protons)
   2 Cytochrome-C-ox [cytosol_0] + Ubiquinol-8 [cytosol_0] -> 2 H+ [extracellular_0] + 2 Cytochrome-C-red [cytosol_0] + Ubiquinone-8 [cytosol_0]
   Genes: unknown gene

12. cytochrome-c oxidase (2 protons translocated)
   0.5 O2 [cytosol_0] + Cytochrome-C-red [cytosol_0] + 6 H+ [cytosol_0] -> 4 H+ [extracellular_0] + H2O [cytosol_0] + Cytochrome-C-ox [cytosol_0]
   Genes: unknown gene

13. sulfate transport in via proton symport, EC 2.A.53.-.-
   Sulfate [extracellular_0] + H+ [extracellular_0] <-> Sulfate [cytosol_0] + H+ [cytosol_0]
   Genes: Flavobacterium_frigidarium_A4_bc51__testmultiplegenomes.RAST.CDS.8

14. O2 transport via diffusion
   O2 [extracellular_0] -> O2 [cytosol_0]
   Genes: unknown gene

15. CO2 transporter via diffusion
   CO2 [extracellular_0] <-> CO2 [cytosol_0]
   Genes: unknown gene

16. Methane Transport
   Methane [extracellular_0] <-> Methane [cytosol_0]
   Genes: unknown gene

17. Proton sodium antiport
   2 H+ [cytosol_0] + Na+ [extracellular_0] <-> 2 H+ [extracellular_0] + Na+ [cytosol_0]
   Genes: Flavobacterium_frigidarium_A4_bc51__testmultiplegenomes.RAST.CDS.1364 or Flavobacterium_frigidarium_A4_bc51__testmultiplegenomes.RAST.CDS.27 or Flavobacterium_frigidarium_A4_bc51__testmultiplegenomes.RAST.CDS.2800 or Flavobacterium_frigidarium_A4_bc51__testmultiplegenomes.RAST.CDS.1261 or (Flavobacterium_frigidarium_A4_bc51__testmultiplegenomes.RAST.CDS.2234 or Flavobacterium_frigidarium_A4_bc51__testmultiplegenomes.RAST.CDS.2233) or Flavobacterium_frigidarium_A4_bc51__testmultiplegenomes.RAST.CDS.237 or Flavobacterium_frigidarium_A4_bc51__testmultiplegenomes.RAST.CDS.2987 or Flavobacterium_frigidarium_A4_bc51__testmultiplegenomes.RAST.CDS.1977

18. hydrogen transport via diffusion (extracellular to periplasm)
   H2 [cytosol_0] <-> H2 [extracellular_0]
   Genes: unknown gene

19. H2Ot5
   H2O [extracellular_0] <-> H2O [cytosol_0]
   Genes: unknown gene

20. D glucose transport via PEP Pyr PTS
   Phosphoenolpyruvate [cytosol_0] + D-Glucose [extracellular_0] -> Pyruvate [cytosol_0] + D-glucose-6-phosphate [cytosol_0]
   Genes: unknown gene

21. Lead (Pb+2) ABC transporter
   H2O [cytosol_0] + ATP [cytosol_0] + Pb [cytosol_0] -> ADP [cytosol_0] + Phosphate [cytosol_0] + H+ [cytosol_0] + Pb [extracellular_0]
   Genes: Flavobacterium_frigidarium_A4_bc51__testmultiplegenomes.RAST.CDS.1179 or Flavobacterium_frigidarium_A4_bc51__testmultiplegenomes.RAST.CDS.1093 or Flavobacterium_frigidarium_A4_bc51__testmultiplegenomes.RAST.CDS.1169 or Flavobacterium_frigidarium_A4_bc51__testmultiplegenomes.RAST.CDS.1172 or Flavobacterium_frigidarium_A4_bc51__testmultiplegenomes.RAST.CDS.2895 or Flavobacterium_frigidarium_A4_bc51__testmultiplegenomes.RAST.CDS.1092

22. arsenobetaine transport in via proton symport
   H+ [extracellular_0] + ARSENOBETAINE [extracellular_0] <-> H+ [cytosol_0] + ARSENOBETAINE [cytosol_0]
   Genes: Flavobacterium_frigidarium_A4_bc51__testmultiplegenomes.RAST.CDS.1020

23. phosphate ABC transporter permease protein
   PPi [cytosol_0] + H+ [cytosol_0] -> PPi [extracellular_0] + H+ [extracellular_0]
   Genes: Flavobacterium_frigidarium_A4_bc51__testmultiplegenomes.RAST.CDS.1204

24. Cadmium translocating P type ATPase, EC 3.6.3.3, 3.6.3.46, 3.A.3.-.-
   H2O [cytosol_0] + ATP [cytosol_0] + Cd2+ [cytosol_0] -> ADP [cytosol_0] + Phosphate [cytosol_0] + H+ [cytosol_0] + Cd2+ [extracellular_0]
   Genes: Flavobacterium_frigidarium_A4_bc51__testmultiplegenomes.RAST.CDS.1093 or Flavobacterium_frigidarium_A4_bc51__testmultiplegenomes.RAST.CDS.1179 or Flavobacterium_frigidarium_A4_bc51__testmultiplegenomes.RAST.CDS.1092 or Flavobacterium_frigidarium_A4_bc51__testmultiplegenomes.RAST.CDS.2895 or Flavobacterium_frigidarium_A4_bc51__testmultiplegenomes.RAST.CDS.1169 or Flavobacterium_frigidarium_A4_bc51__testmultiplegenomes.RAST.CDS.1172

25. Cob(1)alamin transport via ABC system (periplasm), EC 3.6.3.33
   H2O [cytosol_0] + ATP [cytosol_0] + Cbl [extracellular_0] -> ADP [cytosol_0] + Phosphate [cytosol_0] + H+ [cytosol_0] + Cbl [cytosol_0]
   Genes: Flavobacterium_frigidarium_A4_bc51__testmultiplegenomes.RAST.CDS.1572 or Flavobacterium_frigidarium_A4_bc51__testmultiplegenomes.RAST.CDS.1573 or Flavobacterium_frigidarium_A4_bc51__testmultiplegenomes.RAST.CDS.1574 or Flavobacterium_frigidarium_A4_bc51__testmultiplegenomes.RAST.CDS.1575

26. oligopeptide transporting ATPase, EC 3.6.3.23, 3.A.1.5.-
   H2O [cytosol_0] + ATP [cytosol_0] + Cys-Gly [extracellular_0] -> ADP [cytosol_0] + Phosphate [cytosol_0] + H+ [cytosol_0] + Cys-Gly [cytosol_0]
   Genes: Flavobacterium_frigidarium_A4_bc51__testmultiplegenomes.RAST.CDS.362 or Flavobacterium_frigidarium_A4_bc51__testmultiplegenomes.RAST.CDS.1964 or Flavobacterium_frigidarium_A4_bc51__testmultiplegenomes.RAST.CDS.3155 or Flavobacterium_frigidarium_A4_bc51__testmultiplegenomes.RAST.CDS.188 or Flavobacterium_frigidarium_A4_bc51__testmultiplegenomes.RAST.CDS.2299

27. Xanthosine transport via proton symport
   H+ [extracellular_0] + Xanthosine [extracellular_0] <-> H+ [cytosol_0] + Xanthosine [cytosol_0]
   Genes: Flavobacterium_frigidarium_A4_bc51__testmultiplegenomes.RAST.CDS.559

28. potassium irreversible transport via proton symporter, EC 2.A.37.-.-
   H+ [extracellular_0] + K+ [extracellular_0] <-> H+ [cytosol_0] + K+ [cytosol_0]
   Genes: Flavobacterium_frigidarium_A4_bc51__testmultiplegenomes.RAST.CDS.23

29. NMN permease (periplasm)
   Nicotinamide ribonucleotide [extracellular_0] <-> Nicotinamide ribonucleotide [cytosol_0]
   Genes: Flavobacterium_frigidarium_A4_bc51__testmultiplegenomes.RAST.CDS.2773

30. cytochrome oxidase bo3 (ubiquinol-8: 2.5 protons)
   0.5 O2 [cytosol_0] + 2.5 H+ [cytosol_0] + Ubiquinol-8 [cytosol_0] -> H2O [cytosol_0] + 2.5 H+ [extracellular_0] + Ubiquinone-8 [cytosol_0]
   Genes: ((Flavobacterium_frigidarium_A4_bc51__testmultiplegenomes.RAST.CDS.282 or Flavobacterium_frigidarium_A4_bc51__testmultiplegenomes.RAST.CDS.283) and Flavobacterium_frigidarium_A4_bc51__testmultiplegenomes.RAST.CDS.284) or Flavobacterium_frigidarium_A4_bc51__testmultiplegenomes.RAST.CDS.2593

31. D-xylose transport in via proton symport
   H+ [extracellular_0] + Xylose [extracellular_0] <-> H+ [cytosol_0] + Xylose [cytosol_0]
   Genes: Flavobacterium_frigidarium_A4_bc51__testmultiplegenomes.RAST.CDS.1641

32. Aspartate-H+ symport
   L-Aspartate [extracellular_0] + H+ [extracellular_0] <-> L-Aspartate [cytosol_0] + H+ [cytosol_0]
   Genes: Flavobacterium_frigidarium_A4_bc51__testmultiplegenomes.RAST.CDS.1086

33. K plus importing ATPase, EC 3.6.3.10, 3.6.3.12, 7.2.2.d
   H2O [cytosol_0] + ATP [cytosol_0] + K+ [extracellular_0] -> ADP [cytosol_0] + Phosphate [cytosol_0] + H+ [cytosol_0] + K+ [cytosol_0]
   Genes: Flavobacterium_frigidarium_A4_bc51__testmultiplegenomes.RAST.CDS.842 or Flavobacterium_frigidarium_A4_bc51__testmultiplegenomes.RAST.CDS.841 or Flavobacterium_frigidarium_A4_bc51__testmultiplegenomes.RAST.CDS.843

34. iron (II) transport via diffusion (extracellular to periplasm)
   Fe2+ [cytosol_0] <-> Fe2+ [extracellular_0]
   Genes: Flavobacterium_frigidarium_A4_bc51__testmultiplegenomes.RAST.CDS.2279

35. ATP phosphohydrolase ferric ion transporting, EC 3.6.3.30, 7.2.2.e
   H2O [cytosol_0] + ATP [cytosol_0] + fe3 [extracellular_0] -> ADP [cytosol_0] + Phosphate [cytosol_0] + H+ [cytosol_0] + fe3 [cytosol_0]
   Genes: unknown gene

36. Glycine betaine transport via proton symport reversible, EC 2.A.1.6.-
   H+ [extracellular_0] + BET [extracellular_0] <-> H+ [cytosol_0] + BET [cytosol_0]
   Genes: Flavobacterium_frigidarium_A4_bc51__testmultiplegenomes.RAST.CDS.1020

37. manganese transport in via proton symport, EC 2.A.55.-.-
   Mn2+ [extracellular_0] + H+ [extracellular_0] -> Mn2+ [cytosol_0] + H+ [cytosol_0]
   Genes: Flavobacterium_frigidarium_A4_bc51__testmultiplegenomes.RAST.CDS.2282

38. cobalt (Co+2) transport via diffusion (extracellular to periplasm)
   Co2+ [cytosol_0] <-> Co2+ [extracellular_0]
   Genes: Flavobacterium_frigidarium_A4_bc51__testmultiplegenomes.RAST.CDS.165 or Flavobacterium_frigidarium_A4_bc51__testmultiplegenomes.RAST.CDS.1702

39. chloride (Cl-1) transport via diffusion (extracellular to periplasm)
   Cl- [cytosol_0] <-> Cl- [extracellular_0]
   Genes: (Flavobacterium_frigidarium_A4_bc51__testmultiplegenomes.RAST.CDS.788 or Flavobacterium_frigidarium_A4_bc51__testmultiplegenomes.RAST.CDS.68) or (Flavobacterium_frigidarium_A4_bc51__testmultiplegenomes.RAST.CDS.788 or Flavobacterium_frigidarium_A4_bc51__testmultiplegenomes.RAST.CDS.68)

40. Mercury (Hg+2) ABC transporter (periplasm)
   H2O [cytosol_0] + ATP [cytosol_0] + Hg2+ [cytosol_0] -> ADP [cytosol_0] + Phosphate [cytosol_0] + H+ [cytosol_0] + Hg2+ [extracellular_0]
   Genes: Flavobacterium_frigidarium_A4_bc51__testmultiplegenomes.RAST.CDS.1093 or Flavobacterium_frigidarium_A4_bc51__testmultiplegenomes.RAST.CDS.1179 or Flavobacterium_frigidarium_A4_bc51__testmultiplegenomes.RAST.CDS.1092 or Flavobacterium_frigidarium_A4_bc51__testmultiplegenomes.RAST.CDS.2895 or Flavobacterium_frigidarium_A4_bc51__testmultiplegenomes.RAST.CDS.1172 or Flavobacterium_frigidarium_A4_bc51__testmultiplegenomes.RAST.CDS.1169

41. cytochrome oxidase bd (menaquinol-8: 2 protons) (periplasm)
   0.5 O2 [cytosol_0] + 2 H+ [cytosol_0] + Menaquinol 8 [cytosol_0] -> H2O [cytosol_0] + 2 H+ [extracellular_0] + Menaquinone 8 [cytosol_0]
   Genes: Flavobacterium_frigidarium_A4_bc51__testmultiplegenomes.RAST.CDS.2593 or Flavobacterium_frigidarium_A4_bc51__testmultiplegenomes.RAST.CDS.284 or (Flavobacterium_frigidarium_A4_bc51__testmultiplegenomes.RAST.CDS.283 or Flavobacterium_frigidarium_A4_bc51__testmultiplegenomes.RAST.CDS.282)

42. GLUt2
   L-Glutamate [extracellular_0] + H+ [extracellular_0] <-> L-Glutamate [cytosol_0] + H+ [cytosol_0]
   Genes: Flavobacterium_frigidarium_A4_bc51__testmultiplegenomes.RAST.CDS.1086

43. Vitamin ABC transport
   H2O [cytosol_0] + ATP [cytosol_0] + Vitamin B12 [extracellular_0] -> ADP [cytosol_0] + Phosphate [cytosol_0] + H+ [cytosol_0] + Vitamin B12 [cytosol_0]
   Genes: Flavobacterium_frigidarium_A4_bc51__testmultiplegenomes.RAST.CDS.1573 or Flavobacterium_frigidarium_A4_bc51__testmultiplegenomes.RAST.CDS.1574 or Flavobacterium_frigidarium_A4_bc51__testmultiplegenomes.RAST.CDS.1575

44. choline transport via proton symport (periplasm)
   H+ [extracellular_0] + Choline [extracellular_0] <-> H+ [cytosol_0] + Choline [cytosol_0]
   Genes: Flavobacterium_frigidarium_A4_bc51__testmultiplegenomes.RAST.CDS.1386

45. Methanol diffusion
   Methanol [extracellular_0] <-> Methanol [cytosol_0]
   Genes: unknown gene

46. Potassium uptake, EC 1.A.1.-.-
   K+ [cytosol_0] -> K+ [extracellular_0]
   Genes: Flavobacterium_frigidarium_A4_bc51__testmultiplegenomes.RAST.CDS.3246 or Flavobacterium_frigidarium_A4_bc51__testmultiplegenomes.RAST.CDS.1014 or Flavobacterium_frigidarium_A4_bc51__testmultiplegenomes.RAST.CDS.1013

47. Adenosylcobalamin transport via ABC system (periplasm), EC 3.6.3.33
   H2O [cytosol_0] + ATP [cytosol_0] + Calomide [extracellular_0] -> ADP [cytosol_0] + Phosphate [cytosol_0] + H+ [cytosol_0] + Calomide [cytosol_0]
   Genes: Flavobacterium_frigidarium_A4_bc51__testmultiplegenomes.RAST.CDS.1574 or Flavobacterium_frigidarium_A4_bc51__testmultiplegenomes.RAST.CDS.1573 or Flavobacterium_frigidarium_A4_bc51__testmultiplegenomes.RAST.CDS.1575

48. D-alanyl-D-alanine (DalaDala) transport via ABC system (periplasm), EC 3.6.3.23
   H2O [cytosol_0] + ATP [cytosol_0] + Ala-Ala [extracellular_0] -> ADP [cytosol_0] + Phosphate [cytosol_0] + H+ [cytosol_0] + Ala-Ala [cytosol_0]
   Genes: Flavobacterium_frigidarium_A4_bc51__testmultiplegenomes.RAST.CDS.1964 or Flavobacterium_frigidarium_A4_bc51__testmultiplegenomes.RAST.CDS.3155 or Flavobacterium_frigidarium_A4_bc51__testmultiplegenomes.RAST.CDS.188 or Flavobacterium_frigidarium_A4_bc51__testmultiplegenomes.RAST.CDS.2299 or Flavobacterium_frigidarium_A4_bc51__testmultiplegenomes.RAST.CDS.362

49. Thiamine transporter
   H+ [extracellular_0] + Thiamin [extracellular_0] <-> H+ [cytosol_0] + Thiamin [cytosol_0]
   Genes: unknown gene

50. riboflavin transport in via proton symport
   H+ [extracellular_0] + Riboflavin [extracellular_0] <-> H+ [cytosol_0] + Riboflavin [cytosol_0]
   Genes: unknown gene

51. PHEt6, EC 2.A.3.1.-
   H+ [extracellular_0] + L-Phenylalanine [extracellular_0] <-> L-Phenylalanine [cytosol_0] + H+ [cytosol_0]
   Genes: unknown gene

52. Branched chain amino acid:H+ symporter (Leucine)
   L-Leucine [extracellular_0] + H+ [extracellular_0] <-> H+ [cytosol_0] + L-Leucine [cytosol_0]
   Genes: unknown gene

53. L-asparagine transport in via proton symport
   H+ [extracellular_0] + L-Asparagine [extracellular_0] <-> L-Asparagine [cytosol_0] + H+ [cytosol_0]
   Genes: unknown gene

54. folate transport via proton simport
   Folate [extracellular_0] + H+ [extracellular_0] <-> Folate [cytosol_0] + H+ [cytosol_0]
   Genes: unknown gene

55. Pyridoxal transport
   Pyridoxal [extracellular_0] <-> Pyridoxal [cytosol_0]
   Genes: unknown gene

56. L-proline transport in via proton symport
   H+ [extracellular_0] + L-Proline [extracellular_0] <-> L-Proline [cytosol_0] + H+ [cytosol_0]
   Genes: unknown gene

57. Biotin uptake
   H+ [extracellular_0] + BIOT [extracellular_0] <-> BIOT [cytosol_0] + H+ [cytosol_0]
   Genes: unknown gene

58. Transport of putrescine extracellular
   Putrescine [extracellular_0] + H+ [extracellular_0] <-> H+ [cytosol_0] + Putrescine [cytosol_0]
   Genes: unknown gene

59. ARGt2
   L-Arginine [extracellular_0] + H+ [extracellular_0] <-> H+ [cytosol_0] + L-Arginine [cytosol_0]
   Genes: unknown gene

60. L-cysteine reversible transport via proton symport
   L-Cysteine [extracellular_0] + H+ [extracellular_0] <-> L-Cysteine [cytosol_0] + H+ [cytosol_0]
   Genes: unknown gene

61. S adenosylmethionine permease SAM3
   S-Adenosyl-L-methionine [extracellular_0] + H+ [extracellular_0] <-> H+ [cytosol_0] + S-Adenosyl-L-methionine [cytosol_0]
   Genes: unknown gene

62. L-valine transport in via proton symport
   L-Valine [extracellular_0] + H+ [extracellular_0] <-> L-Valine [cytosol_0] + H+ [cytosol_0]
   Genes: unknown gene

63. L-glutamine reversible transport via proton symport
   H+ [extracellular_0] + L-Glutamine [extracellular_0] <-> H+ [cytosol_0] + L-Glutamine [cytosol_0]
   Genes: unknown gene

64. Nicotinate transport Plasma membrane
   Niacin [extracellular_0] <-> Niacin [cytosol_0]
   Genes: unknown gene

65. L lysine transport out via proton antiport reversible
   H+ [extracellular_0] + L-Lysine [cytosol_0] <-> L-Lysine [extracellular_0] + H+ [cytosol_0]
   Genes: unknown gene

66. HISt2
   H+ [extracellular_0] + L-Histidine [extracellular_0] <-> L-Histidine [cytosol_0] + H+ [cytosol_0]
   Genes: unknown gene

67. Branched chain amino acid:H+ symporter (Isoleucine)
   H+ [extracellular_0] + L-Isoleucine [extracellular_0] <-> H+ [cytosol_0] + L-Isoleucine [cytosol_0]
   Genes: unknown gene

68. L-tryptophan transport in via proton symport, EC 2.A.3.1.-
   L-Tryptophan [extracellular_0] + H+ [extracellular_0] <-> H+ [cytosol_0] + L-Tryptophan [cytosol_0]
   Genes: unknown gene

69. TYRt6, EC 2.A.3.1.-
   L-Tyrosine [extracellular_0] + H+ [extracellular_0] <-> H+ [cytosol_0] + L-Tyrosine [cytosol_0]
   Genes: unknown gene

70. glycine transport in/out via proton symport, EC 2.A.3.1.-
   Glycine [extracellular_0] + H+ [extracellular_0] <-> H+ [cytosol_0] + Glycine [cytosol_0]
   Genes: unknown gene

71. L-methionine reversible transport via proton symport
   L-Methionine [extracellular_0] + H+ [extracellular_0] <-> H+ [cytosol_0] + L-Methionine [cytosol_0]
   Genes: unknown gene

72. Pantothenate reversible transport via proton symport
   H+ [extracellular_0] + PAN [extracellular_0] <-> PAN [cytosol_0] + H+ [cytosol_0]
   Genes: unknown gene

73. SERt2, EC 2.A.42.-.-
   L-Serine [extracellular_0] + H+ [extracellular_0] <-> L-Serine [cytosol_0] + H+ [cytosol_0]
   Genes: unknown gene

74. THRt2
   H+ [extracellular_0] + L-Threonine [extracellular_0] <-> H+ [cytosol_0] + L-Threonine [cytosol_0]
   Genes: unknown gene

75. spermidine transport in via proton antiport
   Spermidine [cytosol_0] + H+ [extracellular_0] <-> Spermidine [extracellular_0] + H+ [cytosol_0]
   Genes: unknown gene

76. L-alanine transport in via proton symport
   L-Alanine [extracellular_0] + H+ [extracellular_0] <-> H+ [cytosol_0] + L-Alanine [cytosol_0]
   Genes: unknown gene

77. Heme transport via ABC system
   ATP [cytosol_0] + H2O [cytosol_0] + Heme [extracellular_0] <-> Phosphate [cytosol_0] + Heme [cytosol_0] + H+ [cytosol_0] + ADP [cytosol_0]
   Genes: unknown gene

78. 1,2 diacylglycerol transport via flipping (periplasm to cytoplasm, n-C18:0)
   1,2-Diacyl-sn-glycerol dioctadecanoyl [extracellular_0] -> 1,2-Diacyl-sn-glycerol dioctadecanoyl [cytosol_0]
   Genes: unknown gene

79. ZN2t4
   H+ [cytosol_0] + K+ [cytosol_0] + Zn2+ [extracellular_0] -> K+ [extracellular_0] + H+ [extracellular_0] + Zn2+ [cytosol_0]
   Genes: unknown gene

80. calcium transport in/out via proton antiporter, EC 2.A.19.-.-
   H+ [cytosol_0] + Ca2+ [extracellular_0] -> Ca2+ [cytosol_0] + H+ [extracellular_0]
   Genes: unknown gene

81. Copper transporting ATPase, EC 3.6.3.-, 3.6.3.4, 3.A.3.-.-
   H2O [cytosol_0] + ATP [cytosol_0] + Cu2+ [cytosol_0] -> ADP [cytosol_0] + Phosphate [cytosol_0] + Cu2+ [extracellular_0] + H+ [cytosol_0]
   Genes: Flavobacterium_frigidarium_A4_bc51__testmultiplegenomes.RAST.CDS.1092 or Flavobacterium_frigidarium_A4_bc51__testmultiplegenomes.RAST.CDS.2895 or Flavobacterium_frigidarium_A4_bc51__testmultiplegenomes.RAST.CDS.1169 or Flavobacterium_frigidarium_A4_bc51__testmultiplegenomes.RAST.CDS.98 or Flavobacterium_frigidarium_A4_bc51__testmultiplegenomes.RAST.CDS.1172 or Flavobacterium_frigidarium_A4_bc51__testmultiplegenomes.RAST.CDS.1093 or Flavobacterium_frigidarium_A4_bc51__testmultiplegenomes.RAST.CDS.1179

82. Copper transport via ABC system
   H2O [cytosol_0] + ATP [cytosol_0] + Cu2+ [extracellular_0] -> ADP [cytosol_0] + Phosphate [cytosol_0] + Cu2+ [cytosol_0] + H+ [cytosol_0]
   Genes: Flavobacterium_frigidarium_A4_bc51__testmultiplegenomes.RAST.CDS.1169 or Flavobacterium_frigidarium_A4_bc51__testmultiplegenomes.RAST.CDS.1172 or Flavobacterium_frigidarium_A4_bc51__testmultiplegenomes.RAST.CDS.98 or Flavobacterium_frigidarium_A4_bc51__testmultiplegenomes.RAST.CDS.1092 or Flavobacterium_frigidarium_A4_bc51__testmultiplegenomes.RAST.CDS.2895 or Flavobacterium_frigidarium_A4_bc51__testmultiplegenomes.RAST.CDS.1179 or Flavobacterium_frigidarium_A4_bc51__testmultiplegenomes.RAST.CDS.1093

83. Mg2 plus importing ATPase, EC 3.6.3.2, 7.2.2.m
   H2O [cytosol_0] + ATP [cytosol_0] + Mg [extracellular_0] -> ADP [cytosol_0] + Phosphate [cytosol_0] + H+ [cytosol_0] + Mg [cytosol_0]
   Genes: unknown gene

84. magnesium transport in/out via permease (no H+), EC 1.A.35.-.-
   Mg [cytosol_0] <-> Mg [extracellular_0]
   Genes: Flavobacterium_frigidarium_A4_bc51__testmultiplegenomes.RAST.CDS.1702 or Flavobacterium_frigidarium_A4_bc51__testmultiplegenomes.RAST.CDS.165

Genes: Flavobacterium_frigidarium_A4_bc51__testmultiplegenomes.RAST.CDS.1348, Flavobacterium_frigidarium_A4_bc51__testmultiplegenomes.RAST.CDS.283, Flavobacterium_frigidarium_A4_bc51__testmultiplegenomes.RAST.CDS.282, Flavobacterium_frigidarium_A4_bc51__testmultiplegenomes.RAST.CDS.1336, Flavobacterium_frigidarium_A4_bc51__testmultiplegenomes.RAST.CDS.1243, Flavobacterium_frigidarium_A4_bc51__testmultiplegenomes.RAST.CDS.2711, Flavobacterium_frigidarium_A4_bc51__testmultiplegenomes.RAST.CDS.2712, Flavobacterium_frigidarium_A4_bc51__testmultiplegenomes.RAST.CDS.2714, Flavobacterium_frigidarium_A4_bc51__testmultiplegenomes.RAST.CDS.2587, Flavobacterium_frigidarium_A4_bc51__testmultiplegenomes.RAST.CDS.2713, Flavobacterium_frigidarium_A4_bc51__testmultiplegenomes.RAST.CDS.2211, Flavobacterium_frigidarium_A4_bc51__testmultiplegenomes.RAST.CDS.2205, Flavobacterium_frigidarium_A4_bc51__testmultiplegenomes.RAST.CDS.2200, Flavobacterium_frigidarium_A4_bc51__testmultiplegenomes.RAST.CDS.2204, Flavobacterium_frigidarium_A4_bc51__testmultiplegenomes.RAST.CDS.2209, Flavobacterium_frigidarium_A4_bc51__testmultiplegenomes.RAST.CDS.2202, Flavobacterium_frigidarium_A4_bc51__testmultiplegenomes.RAST.CDS.2206, Flavobacterium_frigidarium_A4_bc51__testmultiplegenomes.RAST.CDS.2201, Flavobacterium_frigidarium_A4_bc51__testmultiplegenomes.RAST.CDS.2203, Flavobacterium_frigidarium_A4_bc51__testmultiplegenomes.RAST.CDS.2207, Flavobacterium_frigidarium_A4_bc51__testmultiplegenomes.RAST.CDS.2212, Flavobacterium_frigidarium_A4_bc51__testmultiplegenomes.RAST.CDS.2208, Flavobacterium_frigidarium_A4_bc51__testmultiplegenomes.RAST.CDS.2199, Flavobacterium_frigidarium_A4_bc51__testmultiplegenomes.RAST.CDS.2210, Flavobacterium_frigidarium_A4_bc51__testmultiplegenomes.RAST.CDS.1092, Flavobacterium_frigidarium_A4_bc51__testmultiplegenomes.RAST.CDS.2895, Flavobacterium_frigidarium_A4_bc51__testmultiplegenomes.RAST.CDS.1169, Flavobacterium_frigidarium_A4_bc51__testmultiplegenomes.RAST.CDS.98, Flavobacterium_frigidarium_A4_bc51__testmultiplegenomes.RAST.CDS.1172, Flavobacterium_frigidarium_A4_bc51__testmultiplegenomes.RAST.CDS.1093, Flavobacterium_frigidarium_A4_bc51__testmultiplegenomes.RAST.CDS.1179, Flavobacterium_frigidarium_A4_bc51__testmultiplegenomes.RAST.CDS.1204, Flavobacterium_frigidarium_A4_bc51__testmultiplegenomes.RAST.CDS.1353, Flavobacterium_frigidarium_A4_bc51__testmultiplegenomes.RAST.CDS.1352, Flavobacterium_frigidarium_A4_bc51__testmultiplegenomes.RAST.CDS.1343, Flavobacterium_frigidarium_A4_bc51__testmultiplegenomes.RAST.CDS.8, Flavobacterium_frigidarium_A4_bc51__testmultiplegenomes.RAST.CDS.1344, Flavobacterium_frigidarium_A4_bc51__testmultiplegenomes.RAST.CDS.1364, Flavobacterium_frigidarium_A4_bc51__testmultiplegenomes.RAST.CDS.27, Flavobacterium_frigidarium_A4_bc51__testmultiplegenomes.RAST.CDS.2800, Flavobacterium_frigidarium_A4_bc51__testmultiplegenomes.RAST.CDS.1261, Flavobacterium_frigidarium_A4_bc51__testmultiplegenomes.RAST.CDS.2234, Flavobacterium_frigidarium_A4_bc51__testmultiplegenomes.RAST.CDS.2233, Flavobacterium_frigidarium_A4_bc51__testmultiplegenomes.RAST.CDS.237, Flavobacterium_frigidarium_A4_bc51__testmultiplegenomes.RAST.CDS.2987, Flavobacterium_frigidarium_A4_bc51__testmultiplegenomes.RAST.CDS.1977, Flavobacterium_frigidarium_A4_bc51__testmultiplegenomes.RAST.CDS.1020, Flavobacterium_frigidarium_A4_bc51__testmultiplegenomes.RAST.CDS.1572, Flavobacterium_frigidarium_A4_bc51__testmultiplegenomes.RAST.CDS.1573, Flavobacterium_frigidarium_A4_bc51__testmultiplegenomes.RAST.CDS.1574, Flavobacterium_frigidarium_A4_bc51__testmultiplegenomes.RAST.CDS.1575, Flavobacterium_frigidarium_A4_bc51__testmultiplegenomes.RAST.CDS.362, Flavobacterium_frigidarium_A4_bc51__testmultiplegenomes.RAST.CDS.1964, Flavobacterium_frigidarium_A4_bc51__testmultiplegenomes.RAST.CDS.3155, Flavobacterium_frigidarium_A4_bc51__testmultiplegenomes.RAST.CDS.188, Flavobacterium_frigidarium_A4_bc51__testmultiplegenomes.RAST.CDS.2299, Flavobacterium_frigidarium_A4_bc51__testmultiplegenomes.RAST.CDS.559, Flavobacterium_frigidarium_A4_bc51__testmultiplegenomes.RAST.CDS.23, Flavobacterium_frigidarium_A4_bc51__testmultiplegenomes.RAST.CDS.2773, Flavobacterium_frigidarium_A4_bc51__testmultiplegenomes.RAST.CDS.284, Flavobacterium_frigidarium_A4_bc51__testmultiplegenomes.RAST.CDS.2593, Flavobacterium_frigidarium_A4_bc51__testmultiplegenomes.RAST.CDS.1641, Flavobacterium_frigidarium_A4_bc51__testmultiplegenomes.RAST.CDS.1086, Flavobacterium_frigidarium_A4_bc51__testmultiplegenomes.RAST.CDS.842, Flavobacterium_frigidarium_A4_bc51__testmultiplegenomes.RAST.CDS.841, Flavobacterium_frigidarium_A4_bc51__testmultiplegenomes.RAST.CDS.843, Flavobacterium_frigidarium_A4_bc51__testmultiplegenomes.RAST.CDS.2279, Flavobacterium_frigidarium_A4_bc51__testmultiplegenomes.RAST.CDS.2282, Flavobacterium_frigidarium_A4_bc51__testmultiplegenomes.RAST.CDS.165, Flavobacterium_frigidarium_A4_bc51__testmultiplegenomes.RAST.CDS.1702, Flavobacterium_frigidarium_A4_bc51__testmultiplegenomes.RAST.CDS.788, Flavobacterium_frigidarium_A4_bc51__testmultiplegenomes.RAST.CDS.68, Flavobacterium_frigidarium_A4_bc51__testmultiplegenomes.RAST.CDS.1386, Flavobacterium_frigidarium_A4_bc51__testmultiplegenomes.RAST.CDS.3246, Flavobacterium_frigidarium_A4_bc51__testmultiplegenomes.RAST.CDS.1014, Flavobacterium_frigidarium_A4_bc51__testmultiplegenomes.RAST.CDS.1013